Nitrogen metabolism - Methanomicrobium antiquum
KEGG pathway manq00910
Organism: Methanomicrobium antiquum (Prokaryotes > Archaea > Methanobacteriota > Methanomicrobium)
Derived from the reference map by orthology, which does not show that the pathway is active here.
Class: Metabolism > Energy metabolism

[Reactions]
Nitrogen => Ammonia. 16 ATP + Nitrogen + 8 Reduced ferredoxin + 8 H+ + 16 H2O <=> 16 Orthophosphate + 16 ADP + 8 Oxidized ferredoxin + 2 Ammonia + Hydrogen (R05185, EC 1.18.6.1). Catalysed by nitrogenase molybdenum-iron protein alpha chain: L1994_02295; nitrogenase iron protein NifH: cfbC (L1994_01605), L1994_02290, L1994_02750; nitrogenase molybdenum-iron protein beta chain: L1994_02300.
Ammonia => L-Glutamine. ATP + L-Glutamate + Ammonia <=> ADP + Orthophosphate + L-Glutamine (R00253, EC 6.3.1.2). Catalysed by glutamine synthetase: L1994_06100, glnA (L1994_06565).
L-Glutamate <=> Ammonia. L-Glutamate + NAD+ + H2O <=> 2-Oxoglutarate + Ammonia + NADH + H+ (R00243, EC 1.4.1.3). Catalysed by glutamate dehydrogenase (NAD(P)+): L1994_05495.
L-Glutamate <=> Ammonia. L-Glutamate + NADP+ + H2O <=> 2-Oxoglutarate + Ammonia + NADPH + H+ (R00248, EC 1.4.1.13, 1.4.1.3). Catalysed by glutamate dehydrogenase (NAD(P)+): L1994_05495; glutamate synthase (NADPH) small chain: gltA (L1994_07270).
L-Glutamine => L-Glutamate. 2 L-Glutamate + NADP+ <=> L-Glutamine + 2-Oxoglutarate + NADPH + H+ (R00114, EC 1.4.1.13). Catalysed by glutamate synthase (NADPH) small chain: gltA.
CO2 => HCO3-. HCO3- + H+ <=> CO2 + H2O (R10092, EC 4.2.1.1). Catalysed by carbonic anhydrase: L1994_11190.
Hydroxylamine => Ammonia. Ammonia + NAD+ + H2O <=> Hydroxylamine + NADH + H+ (R00143, EC 1.7.99.1). Catalysed by hydroxylamine reductase: hcp (L1994_02010), hcp (L1994_11320).

[Other genes on the map]
L1994_02260: ABC transporter ATP-binding protein [K15578; EC 7.3.2.4]

[Modules complete in this genome]
Nitrogen fixation, nitrogen => ammonia (M00175)
